Organism: Liquorilactobacillus ghanensis DSM 18630. Proteins placed by automatic annotation (unreviewed entries).

Sub-pathway: (4-hydroxyphenyl)pyruvate from prephenate (NAD(+) route)
Step 1 of 1: prephenate dehydrogenase (EC 1.3.1.12). Genes: FC89_GL000658 (A0A0R1VM91)
  prephenate + NAD(+) = 3-(4-hydroxyphenyl)pyruvate + CO2 + NADH [RHEA:13869]

Pathway: L-tyrosine biosynthesis (amino-acid biosynthesis) in Liquorilactobacillus ghanensis DSM 18630.
